Organism: Paramesorhizobium leguminum. Proteins placed by automatic annotation (unreviewed entries).

Other members. Genes: C7477_10290 (A0A318TER0)

Pathway: bacterial cellulose biosynthesis (glycan metabolism) in Paramesorhizobium leguminum.
